# 13 > 1 > 3

Organism: Solanum tuberosum
Source: MapMan bin assignment (Mercator4 v7, UniTato)

Genes assigned to this bin (1):
- Soltu.DM.01G026140

Identifier: 13.1.3
Parent bin: DNA damage response > DNA damage sensing and signalling
